Bacteriochlorophyll biosynthesis in Glacieibacterium arshaanense

Class: Porphyrin-containing compound metabolism. Proteins placed by automatic annotation (unreviewed entries).

Member: chlorophyllide a reductase (EC 1.3.7.15). Genes: bchZ (EUV02_07945, A0A4Y9EN38)
  bacteriochlorophyllide a + 2 oxidized [2Fe-2S]-[ferredoxin] + ADP + phosphate = 3-acetyl-3-devinylchlorophyllide a + 2 reduced [2Fe-2S]-[ferredoxin] + ATP + H2O + H(+) [RHEA:48944]
  3-deacetyl-3-vinylbacteriochlorophyllide a + 2 oxidized [2Fe-2S]-[ferredoxin] + ADP + phosphate = chlorophyllide a + 2 reduced [2Fe-2S]-[ferredoxin] + ATP + H2O + H(+) [RHEA:37051]
  3-deacetyl-3-(1-hydroxyethyl)bacteriochlorophyllide a + 2 oxidized [2Fe-2S]-[ferredoxin] + ADP + phosphate = 3-devinyl-3-(1-hydroxyethyl)chlorophyllide a + 2 reduced [2Fe-2S]-[ferredoxin] + ATP + H2O + H(+) [RHEA:48948]
Other members. Genes: bchY (EUV02_07950, A0A4Y9EP43)
